MapMan bin: Solute transport > carrier-mediated transport > APC superfamily > APC family > gamma-aminobutyric acid transporter (GABP)
Species: Glycine max
Database: MapMan bin assignment (MapMan store resource 533)
Identifier: 24.2.3.5.3
Parent bin: Solute transport > carrier-mediated transport > APC superfamily > APC family

Genes assigned to this bin (6):
- glyma.u003600
- LOC100794445 (amino-acid permease BAT1 homolog)
- LOC100795501 (amino-acid permease BAT1 homolog)
- LOC100805385 (amino-acid permease BAT1 homolog)
- LOC100814670 (amino-acid permease BAT1 homolog)
- LOC100815443 (amino-acid permease BAT1 homolog)
